Carbohydrate-active enzymes of one genome, by CAZy family (locus or protein name [GenBank protein]).
Glycoside Hydrolases (GH) in 13 proteins; GlycosylTransferases (GT) in 19 proteins; Carbohydrate Esterases (CE) in 2 proteins; Carbohydrate-Binding Modules (CBM) in 4 proteins

GH1 (2): A4W88_00985 [USG05339.1]; A4W88_08040 [USG06560.1]
GH2 (1): A4W88_08970 [USG06721.1]
GH13 (2): A4W88_09445 [USG06796.1]; A4W88_06310 [USG06245.1]
GH25 (1): A4W88_08075 [USG06964.1]
GH32 (1): A4W88_09455 [USG06798.1]
GH36 (1): A4W88_09465 [USG06800.1]
GH73 (3): A4W88_08170 [USG06583.1]; A4W88_02780 [USG06913.1]; A4W88_07865 (fragment) [USG06527.1]
GH73+CBM50+CBM50+CBM50+CBM50+CBM50 (1): A4W88_07510 [USG06960.1]
GH170 (1): A4W88_05520 [USG06104.1]
GT2 (5): A4W88_07980 [USG06549.1]; A4W88_07925 [USG06538.1]; A4W88_07915 [USG06536.1]; A4W88_08270 [USG06600.1]; A4W88_07885 [USG06963.1]
GT4 (5): A4W88_07930 [USG06539.1]; A4W88_08275 [USG06601.1]; A4W88_07910 [USG06535.1]; A4W88_02405 [USG05558.1]; A4W88_06345 [USG06252.1]
GT8+GT8 (2): A4W88_07695 [USG06493.1]; A4W88_00745 [USG05300.1]
GT26 (1): A4W88_08255 [USG06598.1]
GT28 (1): A4W88_03730 [USG05782.1]
GT32 (1): A4W88_08300 (fragment) [USG06606.1]
GT51 (1): A4W88_04850 [USG05987.1]
GT119 (2): A4W88_05900 [USG06172.1]; A4W88_05665 [USG06132.1]
GT125 (1): A4W88_07920 [USG06537.1]
CE4 (1): A4W88_09545 [USG06814.1]
CE9 (1): A4W88_08335 [USG06613.1]
CBM50 (3): A4W88_06150 [USG06217.1]; A4W88_06105 [USG06211.1]; A4W88_05385 [USG06078.1]

The entry described above is Latilactobacillus sakei TMW 1.1398.